Nucleotide excision repair - Salinigranum rubrum
KEGG pathway srub03420
Organism: Salinigranum rubrum (Prokaryotes > Archaea > Methanobacteriota > Salinigranum)
Derived from the reference map by orthology, which does not show that the pathway is active here.
Class: Genetic Information Processing > Replication and repair

Genes:
  C2R22_01710: excinuclease ABC subunit UvrA [K03701]
  C2R22_20980: excinuclease ABC subunit B [K03702]
  uvrC (C2R22_20205): excinuclease ABC subunit C [K03703]
  C2R22_10685: DEAD/DEAH box helicase [K10843; EC 5.6.2.4]
  C2R22_20815: helicase [K10844; EC 5.6.2.3]
  C2R22_02355: replication factor A [K07466]
  C2R22_22965: DNA polymerase sliding clamp [K04802]
  pcn (C2R22_19345): proliferating cell nuclear antigen (pcna) [K04802]
